Retinol metabolism - Egretta garzetta (little egret)
KEGG pathway egz00830
Organism: Egretta garzetta (little egret) (Eukaryotes > Animals > Birds > other Neoaves)
Derived from the reference map by orthology, which does not show that the pathway is active here.
Only part of this genome's gene assignments is listed here.
Class: Metabolism > Metabolism of cofactors and vitamins

## Reactions
  beta-Carotene => Retinal. beta-Carotene + Oxygen <=> 2 Retinal (R00032, EC 1.13.11.63). Catalysed by beta-carotene 15,15'-dioxygenase: BCO1 (104133740).
  Retinal => Retinoate. Retinal + NAD+ + H2O <=> Retinoate + NADH + H+ (R02123, EC 1.2.1.36). Catalysed by retinal dehydrogenase: ALDH1A3 (104122868), ALDH1A1 (104123840), ALDH1A2 (104130885).
  Retinoate => all-trans-Retinoyl-beta-glucuronide. Retinoate + UDP-glucuronate <=> all-trans-Retinoyl-beta-glucuronide + UDP (R02902, EC 2.4.1.17). Catalysed by glucuronosyltransferase: 104122539, 104122551, UGT2B17 (104135543).
  Retinoate => all-trans-18-Hydroxyretinoic acid. Retinoate + [Reduced NADPH---hemoprotein reductase] + Oxygen <=> all-trans-18-Hydroxyretinoic acid + [Oxidized NADPH---hemoprotein reductase] + H2O (R08390, EC 1.14.14.1, 1.14.14.-). Catalysed by cytochrome P450 family 2 subfamily C: 104125355, 104129118; cytochrome P450 family 3 subfamily A: 104132595, 104132596; cytochrome P450 family 26 subfamily A: 104129061; cytochrome P450 family 26 subfamily B: 104128341; cytochrome P450 family 26 subfamily C: 118452594.
  Retinoate => all-trans-5,6-Epoxyretinoic acid. Retinoate + NADPH + H+ + Oxygen <=> all-trans-5,6-Epoxyretinoic acid + NADP+ + H2O (R08391, EC 1.14.14.1). Catalysed by cytochrome P450 family 3 subfamily A: 104132595, 104132596.
  Retinoate => all-trans-4-Hydroxyretinoic acid. Retinoate + [Reduced NADPH---hemoprotein reductase] + Oxygen <=> all-trans-4-Hydroxyretinoic acid + [Oxidized NADPH---hemoprotein reductase] + H2O (R08392, EC 1.14.14.1, 1.14.14.-). Catalysed by cytochrome P450 family 2 subfamily C: 104125355, 104129118; cytochrome P450 family 3 subfamily A: 104132595, 104132596; cytochrome P450 family 26 subfamily A: 104129061; cytochrome P450 family 26 subfamily B: 104128341; cytochrome P450 family 26 subfamily C: 118452594.
  Retinal => Retinoate. Retinal + Oxygen + H2O <=> Retinoate + Hydrogen peroxide (R02125, EC 1.2.3.1). Catalysed by aldehyde oxidase: 104130522.
  11-cis-Retinal <=> 11-cis-Retinol. 11-cis-Retinol + NAD+ <=> 11-cis-Retinal + NADH + H+ (R03048, EC 1.1.1.-). Catalysed by retinol dehydrogenase 10: RDH10 (104122345).
  11-cis-Retinal <=> 11-cis-Retinol. 11-cis-Retinol + NADP+ <=> 11-cis-Retinal + NADPH + H+ (R08380, EC 1.1.1.-). Catalysed by retinol dehydrogenase 10: RDH10.
  9-cis-Retinal => 9-cis-Retinoic acid. 9-cis-Retinal + Oxygen + H2O <=> 9-cis-Retinoic acid + Hydrogen peroxide (R08384, EC 1.2.3.1). Catalysed by aldehyde oxidase: 104130522.
  9-cis-Retinal => 9-cis-Retinoic acid. 9-cis-Retinal + NAD+ + H2O <=> 9-cis-Retinoic acid + NADH + H+ (R08385, EC 1.2.1.36). Catalysed by retinal dehydrogenase: ALDH1A3, ALDH1A1, ALDH1A2.
  9-cis-Retinol <=> 9-cis-Retinal. 9-cis-Retinol + NADP+ <=> 9-cis-Retinal + NADPH + H+ (R08383, EC 1.1.1.-). Catalysed by retinol dehydrogenase 12: 104122065.
  Retinol <=> Retinal. Retinol + NAD+ <=> Retinal + NADH + H+ (R02124, EC 1.1.1.1, 1.1.1.105). Catalysed by S-(hydroxymethyl)glutathione dehydrogenase / alcohol dehydrogenase: 104122606; retinol dehydrogenase / 3alpha-hydroxysteroid dehydrogenase: DHRS9 (104128038); retinol dehydrogenase 16: 104128932; alcohol dehydrogenase 1/7: 104122614, 104122615; all-trans-retinol dehydrogenase (NAD+): SDR16C5 (104127571), 104127582; dehydrogenase/reductase SDR family member 7C: DHRS7C (104124782).
  Retinyl ester => Retinol. Retinyl palmitate + H2O <=> Retinol + Hexadecanoic acid (R02368, EC 3.1.1.-). Catalysed by patatin-like phospholipase domain-containing protein 4: PNPLA4 (104127472).
  Retinol => all-trans-13,14-Dihydroretinol. all-trans-13,14-Dihydroretinol + Acceptor <=> Retinol + Reduced acceptor (R07163, EC 1.3.99.23). Catalysed by all-trans-retinol 13,14-reductase: RETSAT (104121761).
  Retinol <=> Retinal. Retinol + NADP+ <=> Retinal + NADPH + H+ (R08379, EC 1.1.1.300, 1.1.1.-). Catalysed by short-chain dehydrogenase/reductase 3: DHRS3 (104133092); retinol dehydrogenase 8: 104129604; retinol dehydrogenase 10: RDH10; retinol dehydrogenase 12: 104122065.
  Retinyl ester => 11-cis-Retinol. Retinyl ester + H2O <=> 11-cis-Retinol + Fatty acid (R08388, EC 3.1.1.64). Catalysed by retinoid isomerohydrolase / lutein isomerase: RPE65 (104123866).
  Retinol => all-trans-3,4-Didehydroretinol. Retinol + 2 Reduced adrenal ferredoxin + 2 H+ + Oxygen <=> all-trans-3,4-Didehydroretinol + 2 Oxidized adrenal ferredoxin + 2 H2O (R11952, EC 1.14.19.53). Catalysed by all-trans-retinol 3,4-desaturase: 104133721.
